Fatty acid biosynthesis in Prochlorococcus marinus str. MIT 9313

Class: Lipid metabolism. Proteins placed by automatic annotation (unreviewed entries).

Member: 3-oxoacyl-[acyl-carrier-protein] reductase (EC 1.1.1.100). Genes: fabG (PMT_1333, Q7V644)
  a (3R)-hydroxyacyl-[ACP] + NADP(+) = a 3-oxoacyl-[ACP] + NADPH + H(+) [RHEA:17397]
Member: beta-ketoacyl-[acyl-carrier-protein] synthase I (EC 2.3.1.41); beta-ketoacyl-[acyl-carrier-protein] synthase II (EC 2.3.1.179). Genes: fabF (PMT_1956, Q7V4J5)
  a fatty acyl-[ACP] + malonyl-[ACP] + H(+) = a 3-oxoacyl-[ACP] + holo-[ACP] + CO2 [RHEA:22836]
  (9Z)-hexadecenoyl-[ACP] + malonyl-[ACP] + H(+) = 3-oxo-(11Z)-octadecenoyl-[ACP] + holo-[ACP] + CO2 [RHEA:55040]
Other members. Genes: accB (PMT_0032, Q7TV85)
